L-lysine biosynthesis via DAP pathway in Marinilabilia rubra

Class: Amino-acid biosynthesis. Proteins placed by automatic annotation (unreviewed entries).

Sub-pathway: (S)-tetrahydrodipicolinate from L-aspartate
Step 1 of 4: aspartate kinase (EC 2.7.2.4). Genes: DDZ16_08090 (A0A2U2B9U5), DDZ16_02855 (A0A2U2BEJ2)
  L-aspartate + ATP = 4-phospho-L-aspartate + ADP [RHEA:23776]
Step 1 of 4: aspartate kinase (EC 2.7.2.4); homoserine dehydrogenase (EC 1.1.1.3). Genes: DDZ16_06845 (A0A2U2BAH6)
  L-aspartate + ATP = 4-phospho-L-aspartate + ADP [RHEA:23776]
  L-homoserine + NADP(+) = L-aspartate 4-semialdehyde + NADPH + H(+) [RHEA:15761]
  L-homoserine + NAD(+) = L-aspartate 4-semialdehyde + NADH + H(+) [RHEA:15757]
Step 2 of 4: aspartate-semialdehyde dehydrogenase (EC 1.2.1.11). Genes: asd (DDZ16_06185, A0A2U2BBW0)
  L-aspartate 4-semialdehyde + phosphate + NADP(+) = 4-phospho-L-aspartate + NADPH + H(+) [RHEA:24284]
Step 3 of 4: 4-hydroxy-tetrahydrodipicolinate synthase (EC 4.3.3.7). Genes: dapA (DDZ16_15980, A0A2U2B5U9)
  L-aspartate 4-semialdehyde + pyruvate = (2S,4S)-4-hydroxy-2,3,4,5-tetrahydrodipicolinate + H2O + H(+) [RHEA:34171]

Sub-pathway: DL-2,6-diaminopimelate from LL-2,6-diaminopimelate
Step 1 of 1: diaminopimelate epimerase (EC 5.1.1.7). Genes: dapF (DDZ16_20065, A0A2U2B3E2)
  (2S,6S)-2,6-diaminopimelate = meso-2,6-diaminopimelate [RHEA:15393]

Sub-pathway: L-lysine from DL-2,6-diaminopimelate
Step 1 of 1: diaminopimelate decarboxylase (EC 4.1.1.20). Genes: lysA (DDZ16_08085, A0A2U2B9W9)
  meso-2,6-diaminopimelate + H(+) = L-lysine + CO2 [RHEA:15101]
